Organism: Alligator sinensis. Proteins placed by automatic annotation (unreviewed entries).

Sub-pathway: CTP from cytidine
Step 1 of 3: uridine/cytidine kinase (EC 2.7.1.48). Genes: UCK2 (A0A1U7R5T6), UCK1 (A0A1U7RV08), UCKL1 (A0A1U7RZC5)
  uridine + ATP = UMP + ADP + H(+) [RHEA:16825]
  cytidine + ATP = CMP + ADP + H(+) [RHEA:24674]
Step 1 of 3: uridine/cytidine kinase (EC 2.7.1.48). Genes: UCKL1 (A0A1U7RPD9), UCK2 (A0A3Q0G362)
  cytidine + ATP = CMP + ADP + H(+) [RHEA:24674]
  uridine + ATP = UMP + ADP + H(+) [RHEA:16825]

Pathway: CTP biosynthesis via salvage pathway (pyrimidine metabolism) in Alligator sinensis.
